# Pcna
Organism: Mus musculus (translated from human by orthology)
Evidence: text mining, prediction, high-throughput screens or automatic expansion of pathway diagrams; not curated as such by hand
Identifier: P17918
Protein name: DNA sliding clamp PCNA

Text-mined or predicted regulation:
Egf (Pro-epidermal growth factor) acts on Pcna [BEL-Large-Corpus, REACH, Sparser; PMID 17081983, 24655521]
Pik3ip1 (Phosphoinositide-3-kinase-interacting protein 1) acts on Pcna [Sparser; PMID 23542172]
Jun (Transcription factor Jun) induces transcription of Pcna [ExTRI, GEREDB; PMID 1352831, 15205327, 19940138, 22550165, 23078099]
Crx (Cone-rod homeobox protein) represses transcription of Pcna [GEREDB; PMID 18172122, 19850845]
Dnmt1 (DNA (cytosine-5)-methyltransferase 1) induces transcription of Pcna [ExTRI; PMID 12101420]
Emx2 (Homeobox protein EMX2) represses transcription of Pcna [ExTRI, GEREDB; PMID 15994197]
Fosl1 (Fos-related antigen 1) induces transcription of Pcna [GEREDB; PMID 17872495]
Hmga1 (High mobility group protein HMG-I/HMG-Y) induces transcription of Pcna [ExTRI; PMID 23229232]
Hoxc8 (Homeobox protein Hox-C8) induces transcription of Pcna [ExTRI, GEREDB; PMID 20097160]
Klf6 represses transcription of Pcna [GEREDB; PMID 17297474]
Kmt2a (Histone-lysine N-methyltransferase 2A) induces transcription of Pcna [ExTRI; PMID 16951254]
Kmt2b induces transcription of Pcna [ExTRI; PMID 16951254]
Mbd2 (Methyl-CpG-binding domain protein 2) induces transcription of Pcna [ExTRI; PMID 12101420]
Mef2a (Myocyte-specific enhancer factor 2A) induces transcription of Pcna [GEREDB; PMID 15480995]
Ncoa3 induces transcription of Pcna [ExTRI; PMID 20305690]
Ssrp1 (FACT complex subunit SSRP1) induces transcription of Pcna [ExTRI; PMID 19745812]
Tbpl1 (TATA box-binding protein-like 1) induces transcription of Pcna [ExTRI; PMID 17085973]
Tfdp2 induces transcription of Pcna [GEREDB; PMID 12417031]
Thra (Thyroid hormone receptor alpha) represses transcription of Pcna [GEREDB; PMID 20414976]
Transcription factors without a cited paper, each regulates transcription of Pcna: Atf3, Cebpb, Mafk, Rad21, Sin3a, Tbp [ENCODE-proximal]; Ctcf [ARACNe-GTEx, ENCODE-proximal, PAZAR, DoRothEA confidence D]; Ets1, Fos, Hnf4a, Tfap2c [PAZAR, DoRothEA confidence D]; Klf5, Nfya, Nrf1, Rfx5, Snapc4, Sox9 [ReMap, DoRothEA confidence D]
Phosphorylation at Tyr211 by Pik3ip1 [Sparser; PMID 23542172]
Phosphorylation at Tyr250 by Egf [BEL-Large-Corpus, REACH, Sparser; PMID 17081983, 24655521]